A KEGG organism pathway
Organism: Pseudooceanicola algae (Prokaryotes > Bacteria > Alphaproteobacteria > Pseudooceanicola)
The steps and any description are KEGG's general ones. This genome's genes are matched to them by orthology.

[Genes]
  secA (PSAL_026800): preprotein translocase subunit SecA [K03070; EC 7.4.2.8]
  secB (PSAL_027330): preprotein translocase subunit SecB [K03071]
  secD (PSAL_012030): preprotein translocase subunit SecD [K03072]
  secE (PSAL_020540): preprotein translocase subunit SecE [K03073]
  secF (PSAL_012020): preprotein translocase subunit SecF [K03074]
  secY (PSAL_020150): preprotein translocase subunit SecY [K03076]
  ffh (PSAL_023020): signal recognition particle subunit SRP54 [K03106; EC 3.6.5.4]
  ftsY (PSAL_002450): fused signal recognition particle receptor [K03110]
  tatA (PSAL_005140): sec-independent protein translocase protein TatA [K03116]
  tatB (PSAL_005150): sec-independent protein translocase protein TatB [K03117]
  tatC (PSAL_005160): sec-independent protein translocase protein TatC [K03118]
  yajC (PSAL_012040): preprotein translocase subunit YajC [K03210]
  yidC (PSAL_019920): YidC/Oxa1 family membrane protein insertase [K03217]
  bepC (PSAL_002150): Outer membrane efflux protein BepC [K12340]

Name of this pathway: Bacterial secretion system - Pseudooceanicola algae
KEGG pathway palw03070
Class: Environmental Information Processing > Membrane transport
